Organism: Rattus norvegicus (translated from human by orthology)

Regulation collected from pathway and interaction resources:
- A0A8I6A679 activates [this gene product] [BioGRID, HINT, HPRD, Lit-BM-17, SIGNOR; PMID 10541551, 11380252, 9418884, 12727885]
- Prkdc inhibits [this gene product] [BioGRID, HINT, PhosphoSite, SIGNOR, iPTMnet; PMID 14612514, 17213819, 9368058]
- Cdk7 acts on [this gene product] [HPRD, PhosphoNetworks, PhosphoPoint, PhosphoSite, iPTMnet, phosphoELM; PMID 1684878, 9368058]
- D3ZN59 activates [this gene product] [HPRD, SIGNOR, SPIKE; PMID 7720710, 16189514]
- Hmgb2 (High mobility group protein B2) activates [this gene product] [HPRD, SIGNOR, SPIKE; PMID 7720710, 16189514]
- Nek6 (Serine/threonine-protein kinase Nek6) acts on [this gene product] [Sparser, iPTMnet; PMID 21897860, 25937278]
- Prkaa1 (5'-AMP-activated protein kinase catalytic subunit alpha-1) inhibits [this gene product] [PhosphoSite, SIGNOR, iPTMnet; PMID 1684878, 9368058]
- A0A8I6AIZ9 activates [this gene product] [SPIKE; PMID 12887926]
- ENSRNOG00000066746 activates [this gene product] [SPIKE; PMID 12887926]
- Mir100hgl activates [this gene product] [SPIKE; PMID 12887926]
- Per2 (Period circadian protein homolog 2) inhibits [this gene product] [SIGNOR; PMID 23836662]
- Signalling regulators without a cited paper, each acts on [this gene product]: Cdk2, Prkaca [HPRD, PhosphoSite, iPTMnet, phosphoELM]; Prkab1 [PhosphoSite, iPTMnet]; Prkx [HPRD, PhosphoSite, phosphoELM]
- Signalling regulators without a cited paper, each activates [this gene product]: Il6 [Wang]
- Hnf4a induces transcription of [this gene product] [ExTRI, GEREDB, NTNU.Curated, PAZAR, DoRothEA confidence D; PMID 16436500, 18845576, 22808265, 24399729]
- E2f4 regulates transcription of [this gene product] [HTRIdb, PAZAR, ReMap, DoRothEA confidence B; PMID 17531812]
- Foxp3 regulates transcription of [this gene product] [HTRIdb; PMID 20554955]
- Nr0b2 (Nuclear receptor subfamily 0 group B member 2) induces transcription of [this gene product] [NTNU.Curated; PMID 16436500]
- Usf2 induces transcription of [this gene product] [NTNU.Curated, TRRUST, DoRothEA confidence D; PMID 18845576]
- Binding partners, no direction known: A0A0G2JSI8 [Cui2007, HPRD, NetPath, SPIKE, Wang; PMID 10480874, 11096094, 16713569]; A6HJ62 [HPRD, InnateDB; PMID 14645506]; A6HJD2 [BioGRID, HPRD, Wang; PMID 11777930]; A6IHU9 [HINT, HPRD; PMID 12923055, 14559893]; Bard1 [HPRD, SPIKE; PMID 11777930, 16713569]; Hcfc1 [BioGRID, HINT, SPIKE; PMID 10629049, 8454622, 9889203, 17145710]; Mnat1 [HPRD, Lit-BM-17, SPIKE; PMID 9368058, 16189514]; Nfya [HINT, HPRD, HuRI, SPIKE; PMID 11777930, 16189514]; Nr3c1 [BioGRID, HINT, HPRD; PMID 11997177, 10480874, 10490647, 9584182, 11096094, 14522952]; Parp1 [HPRD, Lit-BM-17; PMID 9537509]; [this gene product] [BioGRID, HINT, HPRD, HuRI; PMID 11583619, 10541551, 7720710]; Rara [HPRD, SPIKE; PMID 10480874]; Rela [HPRD, SPIKE; PMID 12019209, 16189514]; Rxra [BioGRID, HINT, HPRD, SPIKE; PMID 10383413, 10480874, 16189514]; Snapc4 [BioGRID, HINT, HPRD, Lit-BM-17; PMID 11856838, 11056176, 9418884]; Sp1 [HINT, HPRD, IntAct, Lit-BM-17, SPIKE; PMID 10976766, 19070619, 8668525, 9525610, 16713569]; Stat5b [HPRD, InnateDB; PMID 14645506]; Tbp [DIP, HPRD, SPIKE; PMID 8202368, 16713569]; Xrcc6 [HPRD, SPIKE; PMID 12672812, 16189514]

Target: Pou2f1
Identifier: F1LRD7